Organism: Algoriphagus machipongonensis. Proteins placed by automatic annotation (unreviewed entries).

Sub-pathway: (R)-pantoate from 3-methyl-2-oxobutanoate
Step 1 of 2: 3-methyl-2-oxobutanoate hydroxymethyltransferase (EC 2.1.2.11). Genes: panB (ALPR1_04518, A3I272)
  (6R)-5,10-methylene-5,6,7,8-tetrahydrofolate + 3-methyl-2-oxobutanoate + H2O = 2-dehydropantoate + (6S)-5,6,7,8-tetrahydrofolate [RHEA:11824]

Sub-pathway: beta-alanine from L-aspartate
Step 1 of 1: aspartate 1-decarboxylase (EC 4.1.1.11). Genes: panD (ALPR1_02625, A3HVC8)
  L-aspartate + H(+) = beta-alanine + CO2 [RHEA:19497]

Sub-pathway: (R)-pantothenate from (R)-pantoate and beta-alanine
Step 1 of 1: pantoate--beta-alanine ligase (AMP-forming) (EC 6.3.2.1). Genes: panC (ALPR1_02630, A3HVC9)
  (R)-pantoate + beta-alanine + ATP = (R)-pantothenate + AMP + diphosphate + H(+) [RHEA:10912]

Pathway: (R)-pantothenate biosynthesis (cofactor biosynthesis) in Algoriphagus machipongonensis.
